Pathway: Glycosylphosphatidylinositol (GPI)-anchor biosynthesis - Apis florea (little honeybee)
KEGG pathway aflr00563
Organism: Apis florea (little honeybee) (Eukaryotes > Animals > Insects > Hymenoptera)
Genes are placed on KEGG's reference pathway by orthology. The organism may not use every step.
Class: Metabolism > Glycan biosynthesis and metabolism

[GPI-anchor remodeling (module M00983, complete in this genome)]
1) C22970 => C22971. C22970 + H2O <=> C22971 + Hexadecanoic acid (R13398, EC 3.-.-.-). Catalysed by GPI inositol-deacylase: PGAP1 (100866299).
2) C22971 => C22963. C22971 + H2O <=> C22963 + Ethanolamine phosphate (R13399, EC 3.1.-.-). Catalysed by ethanolamine phosphate phosphodiesterase: PGAP5 (100867337).
3) C22963 => C22964. C22963 + H2O <=> C22964 + Unsaturated fatty acid (R13394, EC 3.1.1.-). Catalysed by post-GPI attachment to proteins factor 3: PGAP3 (100869115).
4) C22964 => C22965. C22964 + Stearoyl-CoA <=> C22965 + CoA (R13396, EC 2.3.1.-). Catalysed by post-GPI attachment to proteins factor 2: 100862973.

[GPI-anchor biosynthesis, core oligosaccharide (module M00065, partly present)]
1) 1-Phosphatidyl-D-myo-inositol => (GlcNAc)1 (Ino-P)1. UDP-N-acetyl-D-glucosamine + 1-Phosphatidyl-D-myo-inositol <=> UDP + G00143 (R05916, EC 2.4.1.198). Catalysed by phosphatidylinositol N-acetylglucosaminyltransferase subunit A: PIG-A (100869672); phosphatidylinositol N-acetylglucosaminyltransferase subunit C: PIG-C (100864159); phosphatidylinositol N-acetylglucosaminyltransferase subunit Q: PIG-Q (100865321).
2) (GlcNAc)1 (Ino-P)1 => (GlcN)1 (Ino-P)1. G00143 + H2O <=> G00144 + Acetate (R05917, EC 3.5.1.89). Catalysed by N-acetylglucosaminylphosphatidylinositol deacetylase: PIG-L (100873055).
3) (GlcN)1 (Ino-P)1 => (GlcN)1 (Ino(acyl)-P)1. Reaction R05918. No gene is listed for this step.
4) (GlcN)1 (Ino(acyl)-P)1 => (GlcN)1 (Ino(acyl)-P)1 (Man)1. Dolichyl phosphate D-mannose + G00145 <=> Dolichyl phosphate + G00146 (R05919, EC 2.4.1.-). Catalysed by GPI mannosyltransferase 1 subunit X: 100872136.
5) (GlcN)1 (Ino(acyl)-P)1 (Man)1 <=> (GlcN)1 (Ino(acyl)-P)1 (Man)2. G00146 + Dolichyl phosphate D-mannose <=> G13128 + Dolichyl phosphate (R12350, EC 2.4.1.-). Catalysed by GPI mannosyltransferase 2: PIG-V (100872521).
6) (GlcN)1 (Ino(acyl)-P)1 (Man)2 <=> (GlcN)1 (Ino(acyl)-P)1 (Man)2 (EtN)1 (P)1. G13128 + Phosphatidylethanolamine <=> G00148 + 1,2-Diacyl-sn-glycerol (R12351, EC 2.7.-.-). Catalysed by GPI ethanolamine phosphate transferase 1: 100870284.
7) (GlcN)1 (Ino(acyl)-P)1 (Man)2 (EtN)1 (P)1 => (GlcN)1 (Ino(acyl)-P)1 (Man)3 (EtN)1 (P)1. Dolichyl phosphate D-mannose + G00148 <=> Dolichyl phosphate + G00149 (R05922, EC 2.4.1.-). Catalysed by GPI mannosyltransferase 3: PIG-B (105737424).
8) (GlcN)1 (Ino(acyl)-P)1 (Man)3 (EtN)1 (P)1 => (GlcN)1 (Ino(acyl)-P)1 (Man)3 (EtN)2 (P)2. Phosphatidylethanolamine + G00149 <=> 1,2-Diacyl-sn-glycerol + G13044 (R08107, EC 2.7.-.-). Catalysed by GPI ethanolamine phosphate transferase 2/3 subunit F: PIG-F (100868866); GPI ethanolamine phosphate transferase 3 subunit O: PIG-O (100870660).
9) (GlcN)1 (Ino(acyl)-P)1 (Man)3 (EtN)2 (P)2 => (GlcN)1 (Ino(acyl)-P)1 (Man)3 (EtN)3 (P)3. Phosphatidylethanolamine + G13044 <=> 1,2-Diacyl-sn-glycerol + G13152 (R12702, EC 2.7.-.-). Catalysed by GPI ethanolamine phosphate transferase 2/3 subunit F: PIG-F; ethanolamine phosphate transferase 2 subunit G: PIG-G (100863103).

[Further reactions]
  Dolichyl phosphate D-mannose + (GlcN)1 (Ino(acyl)-P)1 (Man)3 (EtN)1 (P)1 => (GlcN)1 (Ino(acyl)-P)1 (Man)4 (EtN)1 (P)1. Dolichyl phosphate D-mannose + G00149 <=> Dolichyl phosphate + G00140 (R07129, EC 2.4.1.-). Catalysed by GPI mannosyltransferase 4: PIG-Z (100865415).
  (GlcN)1 (Ino(acyl)-P)1 (Man)4 (EtN)1 (P)1 + Phosphatidylethanolamine => (GlcN)1 (Ino(acyl)-P)1 (Man)4 (EtN)2 (P)2. Phosphatidylethanolamine + G00140 <=> 1,2-Diacyl-sn-glycerol + G00141 (R05923, EC 2.7.-.-). Catalysed by GPI ethanolamine phosphate transferase 2/3 subunit F: PIG-F; GPI ethanolamine phosphate transferase 3 subunit O: PIG-O.
  (GlcN)1 (Ino(acyl)-P)1 (Man)4 (EtN)2 (P)2 + Phosphatidylethanolamine => (GlcN)1 (Ino(acyl)-P)1 (Man)4 (EtN)3 (P)3. Phosphatidylethanolamine + G00141 <=> 1,2-Diacyl-sn-glycerol + G00151 (R05924, EC 2.7.-.-). Catalysed by GPI ethanolamine phosphate transferase 2/3 subunit F: PIG-F; ethanolamine phosphate transferase 2 subunit G: PIG-G.
  C22972 => Hexadecanoic acid + C22966. C22972 + H2O <=> C22966 + Hexadecanoic acid (R12687, EC 3.-.-.-). Catalysed by GPI inositol-deacylase: PGAP1.
  C22966 => C22967. C22966 + H2O <=> C22967 + Unsaturated fatty acid (R13395, EC 3.1.1.-). Catalysed by post-GPI attachment to proteins factor 3: PGAP3.

[Other genes on the map]
  GAA1 (100866145): GPI-anchor transamidase subunit GAA1 [K05289]
  PIG-S (100868162): GPI-anchor transamidase subunit S [K05291]
  PIG-T (100863072): GPI-anchor transamidase subunit T [K05292]
  PIG-U (100867503): GPI-anchor transamidase subunit U [K05293]

[Modules complete in this genome]
  GPI-anchor remodeling (M00983)
